L-leucine biosynthesis in Vanilla planifolia

Class: Amino-acid biosynthesis. Proteins placed by automatic annotation (unreviewed entries).

Sub-pathway: L-leucine from 3-methyl-2-oxobutanoate
Step 3 of 4: 3-isopropylmalate dehydrogenase (EC 1.1.1.85). Genes: HPP92_009455 (A0A835R497)
  (2R,3S)-3-isopropylmalate + NAD(+) = 4-methyl-2-oxopentanoate + CO2 + NADH [RHEA:32271]
